Organism: Ferroplasma acidiphilum. Proteins placed by automatic annotation (unreviewed entries).

Member: 5,8-dihydroxy-2-naphthoate synthase (EC 4.1.99.29). Genes: mqnD (FAD_0053, A0A1V0N1H5)
  cyclic dehypoxanthinylfutalosinate = 1,4-dihydroxy-6-naphthoate + dihydroxyacetone [RHEA:33087]
Other members. Genes: glyFa2 (FAD_0492, Q2PCE2)

Pathway: menaquinone biosynthesis (quinol/quinone metabolism) in Ferroplasma acidiphilum.
